Riboflavin metabolism in Coprinopsis cinerea (strain Okayama-7 / 130 / ATCC MYA-4618 / FGSC 9003)
Subsystem of Path2Models BMID000000141739, a genome-scale metabolic model of Coprinopsis cinerea (strain Okayama-7 / 130 / ATCC MYA-4618 / FGSC 9003). It holds 9 reactions and 11 genes.
The model assigns no subsystems; reactions are grouped by the KEGG pathway of their KEGG reaction, so a group may be only a fragment of its pathway. Arrows are two-way because the pipeline did not curate directions.

1. Hydroquinone:oxygen oxidoreductase, EC 1.14.18.1
   2 H2O + 2 1,4-benzoquinone <=> 2 hydroquinone + dioxygen  (intracellular)
   Genes: CC1G_05599 or CC1G_14163

2. riboflavin-5-phosphate phosphohydrolase (acid optimum), EC 3.1.3.-, 3.1.3.2
   H2O + flavin mononucleotide <=> riboflavin + phosphate  (intracellular)
   Genes: CC1G_01737 or CC1G_05250 or CC1G_10796 or CC1G_14100

3. ATP:riboflavin 5'-phosphotransferase, EC 2.7.1.26
   H(+) + flavin mononucleotide + ADP <=> riboflavin + ATP  (intracellular)
   Genes: CC1G_00075

4. CTP:riboflavin 5'-phosphotransferase, EC 2.7.1.161
   H(+) + CDP + flavin mononucleotide <=> riboflavin + CTP(3-)  (intracellular)
   Genes: CC1G_00075

5. GTP 7,8-8,9-dihydrolase (diphosphate-forming), EC 3.5.4.25
   3 H2O + GTP <=> 2 H(+) + diphosphate(3-) + formate + 2,5-diamino-4-hydroxy-6-(5-phosphonatoribosylamino)pyrimidine(3-)  (intracellular)
   Genes: CC1G_00191

6. 2,5-diamino-6-(5-phospho-D-ribitylamino)pyrimidin-4(3H)-one:NAD+ 1'-oxidoreductase, EC 1.1.1.302
   H(+) + NADH(2-) + 2,5-diamino-4-hydroxy-6-(5-phosphonatoribosylamino)pyrimidine(3-) <=> 2,5-diamino-6-(1-D-ribitylamino)pyrimidin-4(3H)-one 5'-phosphate + NAD(+)  (intracellular)
   Genes: CC1G_01877

7. 2,5-diamino-6-(5-phospho-D-ribitylamino)pyrimidin-4(3H)-one:NADP+ 1'-oxidoreductase, EC 1.1.1.302
   H(+) + NADPH + 2,5-diamino-4-hydroxy-6-(5-phosphonatoribosylamino)pyrimidine(3-) <=> 2,5-diamino-6-(1-D-ribitylamino)pyrimidin-4(3H)-one 5'-phosphate + NADP(+)  (intracellular)
   Genes: CC1G_01877

8. D-ribulose 5-phosphate formate-lyase (L-3,4-dihydroxybutan-2-one 4-phosphate-forming), EC 4.1.99.12
   H(+) + 1-deoxy-L-glycero-tetrulose 4-phosphate + formate <=> D-ribulose 5-phosphate(2-)  (intracellular)
   Genes: CC1G_00964

9. 5-amino-6-(D-ribitylamino)uracil butanedionetransferase, EC 2.5.1.78, 2.5.1.9
   H(+) + 6,7-dimethyl-8-(1-D-ribityl)lumazine + 2 H2O + phosphate <=> H(+) + 1-deoxy-L-glycero-tetrulose 4-phosphate + 5-amino-6-(D-ribitylamino)uracil  (intracellular)
   Genes: CC1G_01137